Pyruvate metabolism - Cyanobacterium stanieri
KEGG pathway csn00620
Organism: Cyanobacterium stanieri (Prokaryotes > Bacteria > Cyanobacteriota > Cyanobacterium)
Derived from the reference map by orthology, which does not show that the pathway is active here.
Class: Metabolism > Carbohydrate metabolism

[Pyruvate oxidation, pyruvate => acetyl-CoA (module M00307, complete in this genome)]
Step 1: Pyruvate + Thiamin diphosphate => 2-(alpha-Hydroxyethyl)thiamine diphosphate. Pyruvate + Thiamin diphosphate <=> 2-(alpha-Hydroxyethyl)thiamine diphosphate + CO2 (R00014, EC 1.2.4.1). Catalysed by pyruvate dehydrogenase E1 component subunit alpha: Cyast_0334; pyruvate dehydrogenase E1 component subunit beta: Cyast_2247.
Step 2: 2-(alpha-Hydroxyethyl)thiamine diphosphate + Enzyme N6-(lipoyl)lysine <=> [Dihydrolipoyllysine-residue acetyltransferase] S-acetyldihydrolipoyllysine + Thiamin diphosphate (R03270, EC 1.2.4.1). Catalysed by pyruvate dehydrogenase E1 component subunit alpha: Cyast_0334; pyruvate dehydrogenase E1 component subunit beta: Cyast_2247.
Step 3: [Dihydrolipoyllysine-residue acetyltransferase] S-acetyldihydrolipoyllysine <=> Acetyl-CoA + Enzyme N6-(dihydrolipoyl)lysine. Acetyl-CoA + Enzyme N6-(dihydrolipoyl)lysine <=> CoA + [Dihydrolipoyllysine-residue acetyltransferase] S-acetyldihydrolipoyllysine (R02569, EC 2.3.1.12). Catalysed by pyruvate dehydrogenase E2 component (dihydrolipoyllysine-residue acetyltransferase): Cyast_2511.
- Alternative to steps 1-3: Pyruvate => Acetyl-CoA. Pyruvate + CoA + NAD+ <=> Acetyl-CoA + CO2 + NADH + H+ (R00209, EC 1.2.1.104). Catalysed by pyruvate dehydrogenase E1 component subunit alpha: Cyast_0334; pyruvate dehydrogenase E1 component subunit beta: Cyast_2247; dihydrolipoyl dehydrogenase: Cyast_2258; pyruvate dehydrogenase E2 component (dihydrolipoyllysine-residue acetyltransferase): Cyast_2511.
Step 4: Enzyme N6-(dihydrolipoyl)lysine <=> Enzyme N6-(lipoyl)lysine. Enzyme N6-(dihydrolipoyl)lysine + NAD+ <=> Enzyme N6-(lipoyl)lysine + NADH + H+ (R07618, EC 1.8.1.4). Catalysed by dihydrolipoyl dehydrogenase: Cyast_2258.

[CAM (Crassulacean acid metabolism), dark (module M00168, complete in this genome)]
Step 1: Phosphoenolpyruvate + CO2 => Oxaloacetate. Orthophosphate + Oxaloacetate <=> H2O + Phosphoenolpyruvate + CO2 (R00345, EC 4.1.1.31). Catalysed by phosphoenolpyruvate carboxylase: Cyast_2422.
Step 2: Oxaloacetate <=> (S)-Malate. (S)-Malate + NAD+ <=> Oxaloacetate + NADH + H+ (R00342, EC 1.1.1.37). Catalysed by malate dehydrogenase: Cyast_0397.

[Further reactions]
- Acetyl phosphate <=> Acetate. ATP + Acetate <=> ADP + Acetyl phosphate (R00315, EC 2.7.2.1). Catalysed by acetate kinase: Cyast_2823.
- Pyruvate <=> Phosphoenolpyruvate. ATP + Pyruvate + H2O <=> AMP + Phosphoenolpyruvate + Orthophosphate (R00199, EC 2.7.9.2). Catalysed by pyruvate, water dikinase: Cyast_2867.
- Phosphoenolpyruvate => Pyruvate. ATP + Pyruvate <=> ADP + Phosphoenolpyruvate (R00200, EC 2.7.1.40). Catalysed by pyruvate kinase: Cyast_0517.
- Acetyl-CoA + Formate <=> Pyruvate. Acetyl-CoA + Formate <=> CoA + Pyruvate (R00212, EC 2.3.1.54). Catalysed by formate C-acetyltransferase: Cyast_2226.
- Acetate <=> Acetyl adenylate. ATP + Acetate <=> Diphosphate + Acetyl adenylate (R00316, EC 6.2.1.1). Catalysed by acetyl-CoA synthetase: Cyast_0307.
- Acetyl adenylate <=> Acetyl-CoA. Acetyl adenylate + CoA <=> AMP + Acetyl-CoA (R00236, EC 6.2.1.1). Catalysed by acetyl-CoA synthetase: Cyast_0307.
- (S)-Malate <=> Pyruvate. (S)-Malate + NAD+ <=> Pyruvate + CO2 + NADH + H+ (R00214, EC 1.1.1.38). Catalysed by malate dehydrogenase (oxaloacetate-decarboxylating): Cyast_1195.
- Acetyl-CoA => Malonyl-CoA. ATP + Acetyl-CoA + HCO3- <=> ADP + Orthophosphate + Malonyl-CoA (R00742, EC 6.4.1.2). Catalysed by acetyl-CoA carboxylase, biotin carboxylase subunit: Cyast_2742; acetyl-CoA carboxylase carboxyl transferase subunit alpha: Cyast_1940; acetyl-CoA carboxylase carboxyl transferase subunit beta: Cyast_0413; acetyl-CoA carboxylase biotin carboxyl carrier protein: Cyast_0575.
- Acetyl-CoA => alpha-Isopropylmalate. alpha-Isopropylmalate + CoA <=> Acetyl-CoA + 3-Methyl-2-oxobutanoic acid + H2O (R01213, EC 2.3.3.13). Catalysed by 2-isopropylmalate synthase: Cyast_0520, Cyast_2874.
- Phosphoenolpyruvate => Pyruvate. Nucleoside triphosphate + Pyruvate <=> NDP + Phosphoenolpyruvate (R02320, EC 2.7.1.40). Catalysed by pyruvate kinase: Cyast_0517.
- (S)-Malate <=> Fumarate. (S)-Malate <=> Fumarate + H2O (R01082, EC 4.2.1.2). Catalysed by fumarate hydratase, class II: Cyast_0417.
- (S)-Lactate <=> Pyruvate. (S)-Lactate + NAD+ <=> Pyruvate + NADH + H+ (R00703, EC 1.1.1.27). Catalysed by L-lactate dehydrogenase: Cyast_1169.
- Acetaldehyde <=> Acetyl-CoA. Acetaldehyde + CoA + NAD+ <=> Acetyl-CoA + NADH + H+ (R00228, EC 1.2.1.10). Catalysed by acetaldehyde dehydrogenase / alcohol dehydrogenase: Cyast_0899.
- Acetaldehyde <=> Acetate. Acetaldehyde + NAD+ + H2O <=> Acetate + NADH + H+ (R00710, EC 1.2.1.3). Catalysed by aldehyde dehydrogenase (NAD+): Cyast_0458.
- Ethanol <=> Acetaldehyde. Ethanol + NAD+ <=> Acetaldehyde + NADH + H+ (R00754, EC 1.1.1.1). Catalysed by S-(hydroxymethyl)glutathione dehydrogenase / alcohol dehydrogenase: Cyast_2507; acetaldehyde dehydrogenase / alcohol dehydrogenase: Cyast_0899.
- (R)-S-Lactoylglutathione => (R)-Lactate. (R)-S-Lactoylglutathione + H2O <=> Glutathione + (R)-Lactate (R01736, EC 3.1.2.6). Catalysed by hydroxyacylglutathione hydrolase: Cyast_0069.
- (R)-S-Lactoylglutathione <=> Methylglyoxal. (R)-S-Lactoylglutathione <=> Glutathione + Methylglyoxal (R02530, EC 4.4.1.5). Catalysed by lactoylglutathione lyase: Cyast_1216.

[Modules complete in this genome]
- CAM (Crassulacean acid metabolism), dark (M00168)
- Pyruvate oxidation, pyruvate => acetyl-CoA (M00307)
